# Cytosolic DNA-sensing pathway - Aptenodytes forsteri (emperor penguin)
KEGG pathway afor04623
Organism: Aptenodytes forsteri (emperor penguin) (Eukaryotes > Animals > Birds > other Neoaves)
Derived from the reference map by orthology, which does not show that the pathway is active here.
Only part of this genome's gene assignments is listed here.
Class: Organismal Systems > Immune system

[Interactions and regulation (reference wiring, genes placed by orthology)]
* DNASE2B indirectly inhibits DNA.
* DNA activates CGAS and DDX41.
* DNA indirectly activates RIGI.
* DDX41 activates STING1.
* CGAS induces expression of Cyclic GMP-AMP.
* Cyclic GMP-AMP activates STING1 by binding.
* RIGI activates MAVS.
* MAVS indirectly activates NFKB1.
* MAVS binds STING1.
* NFKB1 induces expression of IL6.
* SAMHD1 indirectly inhibits DNA.
* ADAR indirectly inhibits DNA.
* The complex of ZDHHC1 + STING1 activates TBK1 and IKBKE.
* IKBKE binds IRF7.
* IRF7 induces expression of 103894835 [IFNA] and 109279355 [IFNB].
* TBK1 binds IRF7.
* NFKB1 induces expression of 103896520 [CCL4]/103896521 [CCL4] and 103896522 [CCL5].
* RIPK1 activates IKBKB/103895497 [IKBKA] by phosphorylation.
* NLRP6 activates the complex of RIPK1 + FADD + 103896572 [CASP1] + CASP8/103903456 [CASP8].
* CASP8/103903456 [CASP8] activates CASP3/CASP7/103904243 [CASP7].
* CASP3/CASP7/103904243 [CASP7] activates GSDME.
* 103896572 [CASP1] activates 103893227 [IL1B] and IL18.

[Genes]
* DNASE2B (103894708): deoxyribonuclease II [K01158; EC 3.1.22.1]
* 103896572: caspase-1 [K01370; EC 3.4.22.36]
* CASP3 (103897361): caspase 3 [K02187; EC 3.4.22.56]
* FADD (103905128): FAS-associated death domain protein [K02373]
* NFKB1 (103894216): nuclear factor NF-kappa-B p105 subunit [K02580]
* RIPK1 (103898822): receptor-interacting serine/threonine-protein kinase 1 [K02861; EC 2.7.11.1]
* POLR2L (103896218): DNA-directed RNA polymerases I, II, and III subunit RPABC5 [K03007]
* POLR2K (103895786): DNA-directed RNA polymerases I, II, and III subunit RPABC4 [K03009]
* POLR2E (103899329): DNA-directed RNA polymerases I, II, and III subunit RPABC1 [K03013]
* POLR2F (103907859): DNA-directed RNA polymerases I, II, and III subunit RPABC2 [K03014]
* POLR2H (103906204): DNA-directed RNA polymerases I, II, and III subunit RPABC3 [K03016]
* POLR3A (103897802): DNA-directed RNA polymerase III subunit RPC1 [K03018; EC 2.7.7.6]
* 103894126: DNA-directed RNA polymerases I and III subunit RPAC2 [K03020]
* POLR3B (103897041): DNA-directed RNA polymerase III subunit RPC2 [K03021; EC 2.7.7.6]
* POLR3H (103907782): DNA-directed RNA polymerase III subunit RPC8 [K03022]
* 103898803: DNA-directed RNA polymerase III subunit RPC3 [K03023]
* POLR3G (103906376): DNA-directed RNA polymerase III subunit RPC7 [K03024]
* POLR3F (103900747): DNA-directed RNA polymerase III subunit RPC6 [K03025]
* POLR3D (103904675): DNA-directed RNA polymerase III subunit RPC4 [K03026]
* POLR1C (103902679): DNA-directed RNA polymerases I and III subunit RPAC1 [K03027]
* CASP7 (103897743): caspase 7 [K04397; EC 3.4.22.60]
* 103904243: caspase 7 [K04397; EC 3.4.22.60]
* CASP8 (103903455): caspase 8 [K04398; EC 3.4.22.61]
* 103903456: caspase 8 [K04398; EC 3.4.22.61]
* 103895497: inhibitor of nuclear factor kappa-B kinase subunit alpha [K04467; EC 2.7.11.10]
* 103893227: interleukin-1 beta [K04519]
* IL6 (103901234): interleukin-6 [K05405]
* TBK1 (103900421): serine/threonine-protein kinase TBK1 [K05410; EC 2.7.11.10]
* 103894835: interferon epsilon [K05414]
* 109279355: interferon-like [K05415]
* IL18 (103895889): interleukin-18 [K05482]
* IKBKB (103901011): inhibitor of nuclear factor kappa-B kinase subunit beta [K07209; EC 2.7.11.10]
* IKBKE (103893591): inhibitor of nuclear factor kappa-B kinase subunit epsilon [K07211; EC 2.7.11.10]
* MLKL (103908473): mixed lineage kinase domain-like [K08849; EC 2.7.11.1]
* IRF7 (103896227): interferon regulatory factor 7 [K09447]
* 103896522: C-C motif chemokine 5 [K12499]
* RIGI (103903790): ATP-dependent RNA helicase DDX58 [K12646; EC 5.6.2.6]
* MAVS (103908334): mitochondrial antiviral-signaling protein [K12648]
* STING1 (103899581): stimulator of interferon genes protein [K12654]
* NLRP6 (103906304): NACHT, LRR and PYD domains-containing protein 6 [K12800]
* 103896520: C-C motif chemokine 4 homolog [K12964]
* 103896521: C-C motif chemokine 4 [K12964]
* ADAR (103905523): double-stranded RNA-specific adenosine deaminase [K12968; EC 3.5.4.37]
* DDX41 (103904330): ATP-dependent RNA helicase DDX41 [K13116; EC 5.6.2.7]
* POLR3E (103900833): DNA-directed RNA polymerase III subunit RPC5 [K14721]
* G3BP1 (103904369): ras GTPase-activating protein-binding protein 1 isoform X1 [K17265; EC 5.6.2.5, 5.6.2.3]
* CGAS (103896032): cyclic GMP-AMP synthase [K17834; EC 2.7.7.86]
* ZDHHC1 (103908402): probable palmitoyltransferase ZDHHC1 [K20027; EC 2.3.1.225]
* GSDME (103901195): gasdermin-E [K22146]
* SAMHD1 (103902244): deoxynucleoside triphosphate triphosphohydrolase SAMHD1 [K22544; EC 3.1.5.-]
